MapMan bin: DNA damage response > nucleotide excision repair (NER) > multi-functional TFIIh complex > core module > subunit TFB2
Species: Zoysia japonica ssp. nagirizaki
Database: MapMan bin assignment (PLAZA 5.0)
Identifier: 14.6.3.2.5
Parent bin: DNA damage response > nucleotide excision repair (NER) > multi-functional TFIIh complex > core module

Genes assigned to this bin (1):
- Zjn_sc00023.1.g06730.1.sm.mkhc
